Pyruvate metabolism in Bacillus subtilis ERR2221132
Subsystem of AGORA2 Bacillus subtilis ERR2221132, a genome-scale metabolic model of Bacillus subtilis ERR2221132, version 2.01. It holds 16 reactions and 22 genes.

1. aldehyde dehydrogenase (aminoacetaldehyde, nad[c]), EC 1.2.1.3
   Aminoacetaldehyde + Water + Nicotinamide adenine dinucleotide ⇌ Glycine + 2 proton + Nicotinamide adenine dinucleotide - reduced  (cytosol)
   Genes: ERR2221132.contigs.RAST.CDS.2366 or ERR2221132.contigs.RAST.CDS.2729 or ERR2221132.contigs.RAST.CDS.2252 or ERR2221132.contigs.RAST.CDS.1358 or ERR2221132.contigs.RAST.CDS.2468
   MetaNetX MNXR27865

2. acetaldehyde dehydrogenase (acetylating), EC 1.2.1.10
   Acetaldehyde + Coenzyme A + Nicotinamide adenine dinucleotide ⇌ Acetyl-CoA + proton + Nicotinamide adenine dinucleotide - reduced  (cytosol)
   MetaNetX MNXR353

3. Acetyl-CoA:carbon-dioxide ligase (ADP-forming), EC 6.4.1.2
   Acetyl-CoA + Carboxybiotin-carboxyl-carrier protein → Holocarboxylase (biotin covalent bound to Lys residue of apoC) + Malonyl-CoA  (cytosol)
   Genes: (ERR2221132.contigs.RAST.CDS.3548 or ERR2221132.contigs.RAST.CDS.3025) and (ERR2221132.contigs.RAST.CDS.3549 or ERR2221132.contigs.RAST.CDS.3025)
   MetaNetX MNXR48676

4. phosphotransacetylase, EC 2.3.1.8
   Acetyl-CoA + hydrogenphosphate ⇌ Acetyl phosphate + Coenzyme A  (cytosol)
   Genes: ERR2221132.contigs.RAST.CDS.2501
   MetaNetX MNXR4502

5. acetate kinase, EC 2.7.2.1
   Acetate + ATP ⇌ Acetyl phosphate + ADP  (cytosol)
   Genes: ERR2221132.contigs.RAST.CDS.3577
   MetaNetX MNXR390

6. acylphosphatase (2), EC 3.6.1.7
   Acetyl phosphate + Water → Acetate + proton + hydrogenphosphate  (cytosol)
   Genes: ERR2221132.contigs.RAST.CDS.1331
   MetaNetX MNXR461

7. 2-Oxogluterate synthase, EC 1.2.4.2, 1.8.1.4, 2.3.1.61
   Carbon dioxide + Nicotinamide adenine dinucleotide - reduced + Succinyl-CoA → 2-Oxoglutarate + Coenzyme A + Nicotinamide adenine dinucleotide  (cytosol)
   Genes: ERR2221132.contigs.RAST.CDS.2735 or ERR2221132.contigs.RAST.CDS.2734
   MetaNetX MNXR595

8. alcohol dehydrogenase (glycerol), EC 1.1.1.1
   D-Glyceraldehyde + proton + Nicotinamide adenine dinucleotide - reduced ⇌ Glycerol + Nicotinamide adenine dinucleotide  (cytosol)
   Genes: ERR2221132.contigs.RAST.CDS.301 or ERR2221132.contigs.RAST.CDS.3315
   MetaNetX MNXR68334

9. alcohol dehydrogenase (butanol), EC 1.1.1.-
   butanol + Nicotinamide adenine dinucleotide ⇌ Butanal + proton + Nicotinamide adenine dinucleotide - reduced  (cytosol)
   Genes: unknown gene and (ERR2221132.contigs.RAST.CDS.4144 or ERR2221132.contigs.RAST.CDS.4145)
   MetaNetX MNXR15352

10. Lactaldehyde Dehydrogenase, EC 1.2.1.22
   Water + (S)-lactaldehyde + Nicotinamide adenine dinucleotide → 2 proton + L-lactate + Nicotinamide adenine dinucleotide - reduced  (cytosol)
   Genes: ERR2221132.contigs.RAST.CDS.4162 and ERR2221132.contigs.RAST.CDS.4162
   Rhea 14280; KEGG R01446; MetaNetX MNXR101018

11. L-Lactate dehydrogenase, irreversible
   2 Ferricytochrome c + L-lactate → 2 Ferrocytochrome C + 2 proton + Pyruvate  (cytosol)
   Genes: ERR2221132.contigs.RAST.CDS.506

12. pyruvate oxidase, EC 1.2.2.2
   Water + Pyruvate + Ubiquinone-8 → Acetate + Carbon dioxide + Ubiquinol-8  (cytosol)
   Genes: ERR2221132.contigs.RAST.CDS.731
   MetaNetX MNXR55841

13. L-Lactate dehydrogenase (ubiquinone), EC 1.1.2.3
   L-lactate + Ubiquinone-8 → Pyruvate + Ubiquinol-8  (cytosol)
   Genes: ERR2221132.contigs.RAST.CDS.506
   MetaNetX MNXR55668

14. L-Lactate dehydrogenase (menaquinone), EC 1.1.2.3
   L-lactate + Menaquinone 8 → Menaquinol 8 + Pyruvate  (cytosol)
   Genes: ERR2221132.contigs.RAST.CDS.506
   MetaNetX MNXR69304

15. Malic Enzyme (NADP), EC 1.1.1.40
   L-malate + Nicotinamide adenine dinucleotide phosphate → Carbon dioxide + Nicotinamide adenine dinucleotide phosphate - reduced + Pyruvate  (cytosol)
   Genes: ERR2221132.contigs.RAST.CDS.3550
   Rhea 18256; KEGG R00216; MetaNetX MNXR101443

16. Methylglyoxal Synthase, EC 4.2.3.3
   Dihydroxyacetone phosphate → methylglyoxal + hydrogenphosphate  (cytosol)
   Genes: ERR2221132.contigs.RAST.CDS.2874
   Rhea 17940; KEGG R01016; MetaNetX MNXR101551